ecModel_batch_improved (Yeast-Species-GEMs, ec_Kluyveromyces_marxianus_GEM): Nicotinate and nicotinamide metabolism
Organism: Kluyveromyces marxianus
33 reactions and 19 genes.

1. 5'-nucleotidase (CMP) (r_0076), EC 3.1.3.-
   CMP + H2O => cytidine + phosphate  (cytoplasm)
   Genes: W0TCZ9_KLUMD

2. 5'-nucleotidase (UMP) (r_0078), EC 3.1.3.-
   H2O + UMP => phosphate + uridine  (cytoplasm)
   Genes: W0TCZ9_KLUMD

3. uridine hydrolase (r_4045), EC 3.2.2.3
   H2O + uridine => D-ribose + uracil  (cytoplasm)
   Genes: W0T754_KLUMD

4. NAD diphosphatase (r_0764), EC 3.6.1.22
   H2O + NAD => AMP + 2 H+ + NMN  (peroxisome)
   Genes: W0T3T5_KLUMD

5. NAD kinase (r_0765), EC 2.7.1.23, 2.7.1.86
   ATP + NAD => ADP + H+ + NADP(+)  (cytoplasm)
   Genes: W0T7H6_KLUMD

6. succinate-semialdehyde dehydrogenase (NADP) (arm) (arm_r_1023)
   H2O + NADP(+) + succinic semialdehyde => pmet_r_1023  (cytoplasm)
   Genes: W0TF38_KLUMD or W0T9G3_KLUMD

7. succinate-semialdehyde dehydrogenase (NADP) (No1) (r_1023No1)
   pmet_r_1023 + 1.5783e-06 prot_W0TF38 => 2 H+ + NADPH + succinate  (cytoplasm)
   Genes: W0TF38_KLUMD

8. succinate-semialdehyde dehydrogenase (NADP) (No2) (r_1023No2)
   pmet_r_1023 + 1.5783e-06 prot_W0T9G3 => 2 H+ + NADPH + succinate  (cytoplasm)
   Genes: W0T9G3_KLUMD

9. NAD kinase (r_0766), EC 2.7.1.23, 2.7.1.86
   ATP + NAD => ADP + H+ + NADP(+)  (mitochondrion)
   Genes: W0T7H6_KLUMD or W0TEZ5_KLUMD

10. NADH kinase (r_0771), EC 2.7.1.23, 2.7.1.86
   ATP + NADH => ADP + H+ + NADPH  (cytoplasm)
   Genes: W0T7H6_KLUMD

11. NADH kinase mitochondrial (r_0772), EC 2.7.1.23, 2.7.1.86
   ATP + NADH => ADP + H+ + NADPH  (mitochondrion)
   Genes: W0T7H6_KLUMD or W0TEZ5_KLUMD

12. nicotinamide-nucleotide adenylyltransferase (r_0784), EC 2.7.7.1, 2.7.7.18
   ATP + H+ + NMN => diphosphate + NAD  (nucleus)
   Genes: W0T9I4_KLUMD

13. ribosylnicotinamide kinase (r_0983), EC 2.7.1.173, 2.7.1.22
   ATP + nicotinamide ribose => ADP + H+ + NMN  (cytoplasm)
   Genes: W0TD38_KLUMD

14. nicotinamide-nucleotide adenylyltransferase (r_0783), EC 2.7.7.1, 2.7.7.18
   ATP + H+ + NMN => diphosphate + NAD  (cytoplasm)
   Genes: W0T9I4_KLUMD

15. 5'-nucleotidase (IMP) (No1) (r_0077No1)
   H2O + IMP + 2.9869e-06 prot_W0TA80 => inosine + phosphate  (cytoplasm)
   Genes: W0TA80_KLUMD

16. inosine phosphorylase (No1) (r_0951No1)
   inosine + phosphate + 2.3343e-06 prot_W0TEM5 => alpha-D-ribose 1-phosphate(2-) + hypoxanthine  (cytoplasm)
   Genes: W0TEM5_KLUMD

17. guanosine phosphorylase (reversible) (No1) (r_0949_REVNo1)
   alpha-D-ribose 1-phosphate(2-) + guanine + 1.7581e-06 prot_W0TEM5 => guanosine + phosphate  (cytoplasm)
   Genes: W0TEM5_KLUMD

18. guanosine phosphorylase (No1) (r_0949No1)
   guanosine + phosphate + 4.7081e-06 prot_W0TEM5 => alpha-D-ribose 1-phosphate(2-) + guanine  (cytoplasm)
   Genes: W0TEM5_KLUMD

19. inosine phosphorylase (reversible) (No1) (r_0951_REVNo1)
   alpha-D-ribose 1-phosphate(2-) + hypoxanthine + 2.1872e-06 prot_W0TEM5 => inosine + phosphate  (cytoplasm)
   Genes: W0TEM5_KLUMD

20. NAD nucleosidase nuclear (arm) (arm_r_0767)
   H2O + NAD => pmet_r_0767  (nucleus)
   Genes: W0T789_KLUMD or W0TGI2_KLUMD or Kluyveromyces_marxianus@Seq_3479 or W0T5G4_KLUMD

21. NAD nucleosidase nuclear (No1) (r_0767No1)
   pmet_r_0767 [nucleus] + 2.0129e-05 prot_W0T789 [cytoplasm] => ADP-ribose [nucleus] + H+ [nucleus] + nicotinamide [nucleus]
   Genes: W0T789_KLUMD

22. NAD nucleosidase nuclear (No2) (r_0767No2)
   pmet_r_0767 [nucleus] + 2.0129e-05 prot_W0TGI2 [cytoplasm] => ADP-ribose [nucleus] + H+ [nucleus] + nicotinamide [nucleus]
   Genes: W0TGI2_KLUMD

23. NAD nucleosidase nuclear (No3) (r_0767No3)
   pmet_r_0767 [nucleus] + 2.0129e-05 prot_W0T5G4 [cytoplasm] => ADP-ribose [nucleus] + H+ [nucleus] + nicotinamide [nucleus]
   Genes: W0T5G4_KLUMD

24. NAPRtase (No1) (r_0775No1)
   H+ [mitochondrion] + nicotinate [mitochondrion] + PRPP [mitochondrion] + 0.0011111 prot_W0TAZ2 [cytoplasm] => diphosphate [mitochondrion] + nicotinic acid D-ribonucleotide [mitochondrion]
   Genes: W0TAZ2_KLUMD

25. purine-nucleoside phosphorylase (No1) (r_0943No1)
   nicotinamide ribose + phosphate + 4.9603e-06 prot_W0T7Y2 + 4.9603e-06 prot_W0T754 + 4.9603e-06 prot_W0TEM5 => alpha-D-ribose 1-phosphate(2-) + H+ + nicotinamide  (cytoplasm)
   Genes: W0T754_KLUMD and W0T7Y2_KLUMD and W0TEM5_KLUMD

26. nicotinamidase (r_0781), EC 3.5.1.19
   H2O + nicotinamide => ammonium + nicotinate  (cytoplasm)
   Genes: W0T9K9_KLUMD

27. NAPRtase (No1) (r_0774No1)
   H+ + nicotinate + PRPP + 0.0011111 prot_W0TAZ2 => diphosphate + nicotinic acid D-ribonucleotide  (cytoplasm)
   Genes: W0TAZ2_KLUMD

28. nicotinate-nucleotide adenylyltransferase (r_0785), EC 2.7.7.1, 2.7.7.18
   ATP + H+ + nicotinic acid D-ribonucleotide => deamido-NAD(+) + diphosphate  (cytoplasm)
   Genes: W0T9I4_KLUMD

29. NAD synthase (No1) (r_0768No1)
   ATP + deamido-NAD(+) + H2O + L-glutamine + 4.3403e-05 prot_W0TDW1 => AMP + diphosphate + H+ + L-glutamate + NAD  (cytoplasm)
   Genes: W0TDW1_KLUMD

30. NAD synthase (No1) (r_0769No1)
   ATP [nucleus] + deamido-NAD(+) [nucleus] + H2O [nucleus] + L-glutamine [nucleus] + 4.3403e-05 prot_W0TDW1 [cytoplasm] => AMP [nucleus] + diphosphate [nucleus] + H+ [nucleus] + L-glutamate [nucleus] + NAD [nucleus]
   Genes: W0TDW1_KLUMD

31. NAD synthase (reversible) (No1) (r_0769_REVNo1)
   AMP [nucleus] + diphosphate [nucleus] + H+ [nucleus] + L-glutamate [nucleus] + NAD [nucleus] + 4.3403e-05 prot_W0TDW1 [cytoplasm] => ATP [nucleus] + deamido-NAD(+) [nucleus] + H2O [nucleus] + L-glutamine [nucleus]
   Genes: W0TDW1_KLUMD

32. guanosine phosphorylase (No1) (r_0950No1)
   guanosine [mitochondrion] + phosphate [mitochondrion] + 4.7081e-06 prot_W0TEM5 [cytoplasm] => alpha-D-ribose 1-phosphate(2-) [mitochondrion] + guanine [mitochondrion]
   Genes: W0TEM5_KLUMD

33. guanosine phosphorylase (reversible) (No1) (r_0950_REVNo1)
   alpha-D-ribose 1-phosphate(2-) [mitochondrion] + guanine [mitochondrion] + 1.7581e-06 prot_W0TEM5 [cytoplasm] => guanosine [mitochondrion] + phosphate [mitochondrion]
   Genes: W0TEM5_KLUMD